One subsystem of AGORA2 Lactobacillus casei ERR2221325, a genome-scale metabolic model of Lactobacillus casei ERR2221325, version 2.01: 4 reactions and 4 genes.
Reactions are grouped by the subsystem they have in other AGORA2 strains.

- 4 Fe2+ + 4 H+ + O2 => 4 Fe3+ + 2 H2O in the cytoplasm. Ferroxidase (EC 1.16.3.1), encoded by ERR2221325.contigs.RAST.CDS.2337. MetaNetX MNXR2250.
- ATP + GTP => AMP + Guanosine 3-diphosphate 5-triphosphate + H+ in the cytoplasm. GTP diphosphokinase (EC 2.7.6.5), encoded by ERR2221325.contigs.RAST.CDS.3044 or ERR2221325.contigs.RAST.CDS.2636. MetaNetX MNXR69192.
- ATP + Riboflavin => ADP + FMN + H+ in the cytoplasm. Riboflavin Kinase (EC 2.7.1.26), encoded by ERR2221325.contigs.RAST.CDS.3076 and ERR2221325.contigs.RAST.CDS.3076. KEGG R00549; MetaNetX MNXR103429.
- ATP + FMN + H+ => FAD + Diphosphate in the cytoplasm. FMN Adenylyltransferase (EC 2.7.7.2), encoded by ERR2221325.contigs.RAST.CDS.3076 and ERR2221325.contigs.RAST.CDS.3076. Rhea 17240; KEGG R00161; MetaNetX MNXR95501.

Genes: ERR2221325.contigs.RAST.CDS.2337, ERR2221325.contigs.RAST.CDS.3076, ERR2221325.contigs.RAST.CDS.3044, ERR2221325.contigs.RAST.CDS.2636

Subsystem: Vitamin B2 metabolism